GMP biosynthesis via salvage pathway in Devosia aurantiaca

Class: Purine metabolism. Proteins placed by automatic annotation (unreviewed entries).

Sub-pathway: GMP from guanine
Step 1 of 1: hypoxanthine phosphoribosyltransferase (EC 2.4.2.8); xanthine phosphoribosyltransferase (EC 2.4.2.22). Genes: gpt (G5575_09765, A0A6M1SYZ7)
  GMP + diphosphate = guanine + 5-phospho-alpha-D-ribose 1-diphosphate [RHEA:25424]
  IMP + diphosphate = hypoxanthine + 5-phospho-alpha-D-ribose 1-diphosphate [RHEA:17973]
  XMP + diphosphate = xanthine + 5-phospho-alpha-D-ribose 1-diphosphate [RHEA:10800]
